EMBL GEMs Roseivivax atlanticus 22II s10s: Amino Acid Metabolism
Organism: Roseivivax atlanticus 22II s10s
4 reactions and 5 genes.
The model file names no subsystems; reactions are grouped by the subsystem or pathway that their identifiers have in BiGG, VMH, KEGG or MetaCyc, so a group may be only a fragment of its pathway.

1. L-alanine dehydrogenase (ALAD_L), EC 1.4.1.1
   L-Alanine + H2O + NAD+ → H+ + NADH + Ammonium + Pyruvate  (cytosol)
   Genes: WP_043845782.1

2. Carboxyspermidine dehydrogenase (CSPMDDH), EC 1.5.1.43
   L-Aspartate 4-semialdehyde + H+ + NADPH + Putrescine → H2O + NADP+ + Carboxyspermidine  (cytosol)
   Genes: WP_043842265.1

3. Carboxynorspermidine decarboxylase (CSPMDDC), EC 4.1.1.96
   H+ + Carboxyspermidine → CO2 + Spermidine  (cytosol)
   Genes: WP_043842264.1

4. Ornithine transacetylase (ORNTAC), EC 2.3.1.35
   N2-Acetyl-L-ornithine + L-Glutamate ⇌ N-Acetyl-L-glutamate + Ornithine  (cytosol)
   Genes: WP_043841357.1 or WP_043845135.1

Genes: WP_043845782.1, WP_043842264.1, WP_043842265.1, WP_043841357.1, WP_043845135.1